Organism: Klenkia soli. Proteins placed by automatic annotation (unreviewed entries).

Sub-pathway: L-kynurenine from L-tryptophan
Step 1 of 2: tryptophan 2,3-dioxygenase (EC 1.13.11.11). Genes: kynA (SAMN05660199_03014, A0A1H0P9B4)
  L-tryptophan + O2 = N-formyl-L-kynurenine [RHEA:24536]

Pathway: L-tryptophan degradation via kynurenine pathway (amino-acid degradation) in Klenkia soli.
